Organism: Pacificibacter marinus. Proteins placed by automatic annotation (unreviewed entries).

Member: anhydro-N-acetylmuramic acid kinase (EC 2.7.1.170). Genes: anmK (PAM7971_00961, A0A1Y5RWP3)
  1,6-anhydro-N-acetyl-beta-muramate + ATP + H2O = N-acetyl-D-muramate 6-phosphate + ADP + H(+) [RHEA:24952]

Pathway: peptidoglycan recycling (cell wall biogenesis) in Pacificibacter marinus.
